Homologous recombination - Rhizobium laguerreae
KEGG pathway rlw03440
Organism: Rhizobium laguerreae (Prokaryotes > Bacteria > Alphaproteobacteria > Rhizobium)
Genes are placed on KEGG's reference pathway by orthology. The organism may not use every step.
Class: Genetic Information Processing > Replication and repair

[Genes]
recJ (RlegWSM1455_08665): single-stranded-DNA-specific exonuclease RecJ [K07462; EC 3.1.-.-]
RlegWSM1455_09695: single-stranded DNA-binding protein [K03111]
recF (RlegWSM1455_22400): DNA replication/repair protein RecF [K03629]
recO (RlegWSM1455_05825): DNA repair protein RecO [K03584]
recR (RlegWSM1455_22305): recombination mediator RecR [K06187]
recA (RlegWSM1455_10940): recombinase RecA [K03553]
polA (RlegWSM1455_22455): DNA polymerase I [K02335; EC 2.7.7.7]
ruvA (RlegWSM1455_17790): Holliday junction branch migration protein RuvA [K03550]
ruvB (RlegWSM1455_17805): Holliday junction branch migration DNA helicase RuvB [K03551; EC 5.6.2.4]
ruvC (RlegWSM1455_17775): crossover junction endodeoxyribonuclease RuvC [K01159; EC 3.1.21.10]
recG (RlegWSM1455_09605): ATP-dependent DNA helicase RecG [K03655; EC 5.6.2.4]
dnaE (RlegWSM1455_06900): DNA polymerase III subunit alpha [K02337; EC 2.7.7.7]
dnaN (RlegWSM1455_23490): DNA polymerase III subunit beta [K02338; EC 2.7.7.7]
RlegWSM1455_22320: DNA polymerase III subunit gamma/tau [K02343; EC 2.7.7.7]
holA (RlegWSM1455_21320): DNA polymerase III subunit delta [K02340; EC 2.7.7.7]
RlegWSM1455_10095: DNA polymerase III subunit delta' [K02341; EC 2.7.7.7]
RlegWSM1455_14295: 3'-5' exonuclease [K02342; EC 2.7.7.7]
dnaQ (RlegWSM1455_21390): DNA polymerase III subunit epsilon [K02342; EC 2.7.7.7]
RlegWSM1455_31185: 3'-5' exonuclease [K02342; EC 2.7.7.7]
RlegWSM1455_06115: DNA polymerase III subunit chi [K02339; EC 2.7.7.7]
RlegWSM1455_19925: primosomal protein N' [K04066; EC 5.6.2.4]
